Pathway: Lipopolysaccharide biosynthesis - Lysobacter capsici
KEGG pathway lcp00540
Organism: Lysobacter capsici (Prokaryotes > Bacteria > other Gammaproteobacteria > Lysobacter)
Projected from a reference pathway through KEGG orthologs, so not all of it need apply to this organism.
Class: Metabolism > Glycan biosynthesis and metabolism

Lipopolysaccharide (LPS) is the major component of the outer membrane of Gram-negative bacteria consisting of three domains: a hydrophobic anchor called lipid A, a non-repeating core oligosaccharide (OS) and a repetitive glycan polymer called O-antigen or O-polysaccharide (O-PS). The enzymes for the biosynthesis of lipid A are well conserved among Gram-negative bacterial species. The core OS connecting lipid A with O-antigen is divided into inner and outer parts. Five core types, K-12 and R1-R4, are identified in Escherichia coli, with the common inner part composed of Kdo (ketodeoxyoctulosonic acid) and Hep (heptose) residues and the outer part made of various sugar residues. O-antigen is the most variable part used for serotyping of pathogenic Escherichia coli, where about 170 types are known. All three domains are involved in toxicity, pathogenicity, antimicrobial resistance and other activities.

KDO2-lipid A biosynthesis, Raetz pathway, LpxL-LpxM type (module M00060, partly present):
1. UDP-N-acetyl-alpha-D-glucosamine => UDP-3-O-(3-hydroxytetradecanoyl)-N-acetylglucosamine. (3R)-3-Hydroxytetradecanoyl-[acyl-carrier protein] + UDP-N-acetyl-alpha-D-glucosamine <=> Acyl-carrier protein + UDP-3-O-(3-hydroxytetradecanoyl)-N-acetylglucosamine (R04567, EC 2.3.1.129). Catalysed by UDP-N-acetylglucosamine acyltransferase: lpxA (LC55x_1854).
2. UDP-3-O-(3-hydroxytetradecanoyl)-N-acetylglucosamine => UDP-3-O-(3-hydroxytetradecanoyl)-D-glucosamine. UDP-3-O-(3-hydroxytetradecanoyl)-N-acetylglucosamine + H2O <=> UDP-3-O-(3-hydroxytetradecanoyl)-D-glucosamine + Acetate (R04587, EC 3.5.1.108). Catalysed by UDP-3-O-[3-hydroxymyristoyl] N-acetylglucosamine deacetylase: lpxC (LC55x_4265).
3. UDP-3-O-(3-hydroxytetradecanoyl)-D-glucosamine => UDP-2,3-bis(3-hydroxytetradecanoyl)glucosamine. UDP-3-O-(3-hydroxytetradecanoyl)-D-glucosamine + (3R)-3-Hydroxytetradecanoyl-[acyl-carrier protein] <=> UDP-2,3-bis(3-hydroxytetradecanoyl)glucosamine + Acyl-carrier protein (R04550, EC 2.3.1.191). Catalysed by UDP-3-O-[3-hydroxymyristoyl] glucosamine N-acyltransferase: lpxD (LC55x_1856).
4. UDP-2,3-bis(3-hydroxytetradecanoyl)glucosamine => Lipid X. UDP-2,3-bis(3-hydroxytetradecanoyl)glucosamine + H2O <=> UMP + Lipid X (R04549, EC 3.6.1.54). Catalysed by UDP-2,3-diacylglucosamine hydrolase: lpxH (LC55x_3839).
5. UDP-2,3-bis(3-hydroxytetradecanoyl)glucosamine + Lipid X => Lipid A disaccharide. UDP-2,3-bis(3-hydroxytetradecanoyl)glucosamine + Lipid X <=> UDP + Lipid A disaccharide (R04606, EC 2.4.1.182). Catalysed by lipid-A-disaccharide synthase: lpxB (LC55x_1852).
6. Lipid A disaccharide => 2,3,2'3'-Tetrakis(3-hydroxytetradecanoyl)-D-glucosaminyl-1,6-beta-D-glucosamine 1,4'-bisphosphate. ATP + Lipid A disaccharide <=> ADP + 2,3,2'3'-Tetrakis(3-hydroxytetradecanoyl)-D-glucosaminyl-1,6-beta-D-glucosamine 1,4'-bisphosphate (R04657, EC 2.7.1.130). Catalysed by tetraacyldisaccharide 4'-kinase: lpxK (LC55x_2185).
7. 2,3,2'3'-Tetrakis(3-hydroxytetradecanoyl)-D-glucosaminyl-1,6-beta-D-glucosamine 1,4'-bisphosphate => 3-Deoxy-D-manno-octulosonyl-lipid IV(A). 2,3,2'3'-Tetrakis(3-hydroxytetradecanoyl)-D-glucosaminyl-1,6-beta-D-glucosamine 1,4'-bisphosphate + CMP-3-deoxy-D-manno-octulosonate <=> 3-Deoxy-D-manno-octulosonyl-lipid IV(A) + CMP (R04658, EC 2.4.99.12). Catalysed by 3-deoxy-D-manno-octulosonic-acid transferase: kdtA (LC55x_0917).
8. 3-Deoxy-D-manno-octulosonyl-lipid IV(A) => KDO2-lipid IVA. 3-Deoxy-D-manno-octulosonyl-lipid IV(A) + CMP-3-deoxy-D-manno-octulosonate <=> KDO2-lipid IVA + CMP (R05074, EC 2.4.99.13). Catalysed by 3-deoxy-D-manno-octulosonic-acid transferase: kdtA.
9. KDO2-lipid IVA => Lauroyl-KDO2-lipid IV(A). Dodecanoyl-[acyl-carrier protein] + KDO2-lipid IVA <=> Lauroyl-KDO2-lipid IV(A) + Acyl-carrier protein (R05146, EC 2.3.1.241). Catalysed by Kdo2-lipid IVA lauroyltransferase/acyltransferase: lpxL (LC55x_0915), LC55x_2690, LC55x_4913.
10. Lauroyl-KDO2-lipid IV(A) => KDO2-lipid A. Reaction R05075. No gene is listed for this step.

Further reactions:
1-Dephospho-KDO2-lipid A => 1-PEtN-KDO2-lipid A. Phosphatidylethanolamine + 1-Dephospho-KDO2-lipid A <=> Diacylglycerol + 1-PEtN-KDO2-lipid A (R12202, EC 2.7.8.43). Catalysed by lipid A ethanolaminephosphotransferase: LC55x_5008.
4'-Dephosphorylated 1-PEtN-KDO-lipid A => H. pylori KDO-lipid A. 4'-Dephosphorylated 1-PEtN-KDO-lipid A + H2O <=> H. pylori KDO-lipid A + (R)-3-(Tetradecanoyloxy)hexadecanoic acid (R12204, EC 3.1.1.-). Catalysed by lipid A 3-O-deacylase: LC55x_4737.
3-Deoxy-D-manno-octulosonyl-lipid IV(A) => 4-O-Phospho-alpha-Kdo-(2->6)-lipid IVA. 3-Deoxy-D-manno-octulosonyl-lipid IV(A) + ATP <=> 4-O-Phospho-alpha-Kdo-(2->6)-lipid IVA + ADP (R09767, EC 2.7.1.166). Catalysed by 3-deoxy-D-manno-octulosonic acid kinase: LC55x_3489.
KDO2-lipid A => KDO2-lipid A 1-(2-aminoethyl diphosphate). Phosphatidylethanolamine + KDO2-lipid A <=> Diacylglycerol + KDO2-lipid A 1-(2-aminoethyl diphosphate) (R11555, EC 2.7.8.43). Catalysed by lipid A ethanolaminephosphotransferase: LC55x_5008.
KDO2-lipid A 1-(2-aminoethyl diphosphate) => KDO2-lipid A 1,4'-bis(2-aminoethyl diphosphate). Phosphatidylethanolamine + KDO2-lipid A 1-(2-aminoethyl diphosphate) <=> Diacylglycerol + KDO2-lipid A 1,4'-bis(2-aminoethyl diphosphate) (R11557, EC 2.7.8.43). Catalysed by lipid A ethanolaminephosphotransferase: LC55x_5008.
KDO2-lipid A => 3'-O-Deacylated KDO2-lipid A. KDO2-lipid A + H2O <=> 3'-O-Deacylated KDO2-lipid A + (R)-3-(Tetradecanoyloxy)tetradecanoic acid (R12196, EC 3.1.1.-). Catalysed by lipid A 3-O-deacylase: LC55x_4737.
KDO2-lipid A => (S)-2-Hydroxymyristate-modified lipid A. KDO2-lipid A + 2-Oxoglutarate + Oxygen <=> (S)-2-Hydroxymyristate-modified lipid A + Succinate + CO2 (R12210, EC 1.14.11.-). Catalysed by beta-hydroxylase: LC55x_4305.
Octadecanoyl-[acyl-carrier protein] + H. pylori KDO2-lipid IVA <=> Stearoyl-KDO2-lipid IVA + Acyl-carrier protein (R12193, EC 2.3.1.-). Catalysed by Kdo2-lipid IVA lauroyltransferase/acyltransferase: lpxL, LC55x_2690, LC55x_4913.
3-Deoxy-D-manno-octulosonyl-lipid IV(A) + CMP-3-deoxy-D-manno-octulosonate <=> Di[3-deoxy-D-manno-octulosonyl]-lipid IV(A) + CMP (R06285, EC 2.4.99.13). Catalysed by 3-deoxy-D-manno-octulosonic-acid transferase: kdtA.

Other genes on the map:
LC55x_4918: O-Antigen ligase family protein [K02847; EC 2.4.99.26]

Compounds on the reference map, across all species:
UDP-N-acetyl-alpha-D-glucosamine; Acyl-carrier protein; 3-Deoxy-D-manno-octulosonate; Octadecanoyl-[acyl-carrier protein]; CMP-3-deoxy-D-manno-octulosonate; UDP-2,3-bis(3-hydroxytetradecanoyl)glucosamine; UDP-3-O-(3-hydroxytetradecanoyl)-N-acetylglucosamine; Lipid X; 2,3,2'3'-Tetrakis(3-hydroxytetradecanoyl)-D-glucosaminyl-1,6-beta-D-glucosamine 1,4'-bisphosphate; Lipid A disaccharide; Dodecanoyl-[acyl-carrier protein]; Tetradecanoyl-[acp]; UDP-3-O-(3-hydroxytetradecanoyl)-D-glucosamine; 3-Deoxy-D-manno-octulosonyl-lipid IV(A); KDO2-lipid IVA; KDO2-lipid A; Lauroyl-KDO2-lipid IV(A); ADP-L-glycero-beta-D-manno-heptose; Undecaprenyl phosphate alpha-L-Ara4N; 4-O-Phospho-alpha-Kdo-(2->6)-lipid IVA; Lipid IIA; alpha-Kdo-(2->4)-alpha-Kdo-(2->6)-[4-P-L-Ara4N]-lipid A; (9Z)-Hexadec-9-enoyl-KDO2-lipid IV(A); KDO2-lipid A 1-diphosphate; PEtN-KDO2-lipid A; KDO2-lipid A 1-(2-aminoethyl diphosphate); KDO2-lipid A 1,4'-bis(2-aminoethyl diphosphate); Lipid IVB; Deacyl-lipid IVB; Deacyl-lipid IVA; H. pylori KDO2-lipid A; Palmitoleoyl-myristoyl-KDO2-lipid A; 3'-O-Deacylated KDO2-lipid A; C16-KDO2-lipid A; 1-Dephospho-KDO2-lipid A; 1-PEtN-KDO2-lipid A; 1-PEtN-KDO-lipid A; 4'-Dephosphorylated 1-PEtN-KDO-lipid A; H. pylori KDO-lipid A; Stearoyl-KDO2-lipid IVA; Lipid IIB; (S)-2-Hydroxymyristate-modified lipid A; H. pylori KDO2-lipid IVA

Related pathways:
Amino sugar and nucleotide sugar metabolism; Biosynthesis of various nucleotide sugars
